Organism: Acanthaster planci. Proteins placed by automatic annotation (unreviewed entries).

Sub-pathway: acetoacetate from (S)-3-hydroxy-3-methylglutaryl-CoA
Step 1 of 1: hydroxymethylglutaryl-CoA lyase (EC 4.1.3.4). Genes: LOC110981699 (A0A8B7YPJ5)
  (3S)-3-hydroxy-3-methylglutaryl-CoA = acetoacetate + acetyl-CoA [RHEA:24404]

Pathway: (S)-3-hydroxy-3-methylglutaryl-CoA degradation (metabolic intermediate metabolism) in Acanthaster planci.
